A KEGG organism pathway
Organism: Streptomyces cadmiisoli (Prokaryotes > Bacteria > Actinomycetota > Streptomyces)
Derived from the reference map by orthology, which does not show that the pathway is active here.

Reactions
* L-Tryptophan => L-Formylkynurenine. L-Tryptophan + Oxygen <=> L-Formylkynurenine (R00678, EC 1.13.11.11). Catalysed by tryptophan 2,3-dioxygenase: DN051_18920.
* L-Kynurenine => 3-Hydroxy-L-kynurenine. L-Kynurenine + Oxygen + NADPH + H+ <=> 3-Hydroxy-L-kynurenine + NADP+ + H2O (R01960, EC 1.14.13.9). Catalysed by kynurenine 3-monooxygenase: DN051_13780.
* 3-Hydroxy-L-kynurenine => 3-Hydroxyanthranilate. 3-Hydroxy-L-kynurenine + H2O <=> 3-Hydroxyanthranilate + L-Alanine (R02668, EC 3.7.1.3). Catalysed by kynureninase: kynU (DN051_18915).
* 2-Aminophenol => 2-Aminophenoxazin-3-one. 4 2-Aminophenol + 3 Oxygen <=> 2 2-Aminophenoxazin-3-one + 6 H2O (R00074, EC 1.10.3.4). Catalysed by o-aminophenol oxidase: DN051_42725.
* 3-Hydroxyanthranilate => Cinnavalininate. 2 3-Hydroxyanthranilate + 4 Oxygen <=> Cinnavalininate + 2 Superoxide + 2 Hydrogen peroxide + 2 H+ (R02670, EC 1.11.1.21, 1.11.1.6). Catalysed by catalase: DN051_14355, DN051_15070; catalase-peroxidase: katG (DN051_08370).
* Indole-3-acetaldehyde => Indole-3-acetate. Indole-3-acetaldehyde + NAD+ + H2O <=> Indole-3-acetate + NADH + H+ (R02678, EC 1.2.1.3). Catalysed by aldehyde dehydrogenase (NAD+): DN051_15850, DN051_18250, DN051_26795, DN051_30085, DN051_36510.
* (Indol-3-yl)acetamide => Indole-3-acetate. (Indol-3-yl)acetamide + H2O <=> Indole-3-acetate + Ammonia (R03096, EC 3.5.1.4). Catalysed by amidase: DN051_06545, DN051_07035, DN051_07330.
* 3-Indoleacetonitrile => Indole-3-acetate. 3-Indoleacetonitrile + 2 H2O <=> Indole-3-acetate + Ammonia (R03093, EC 3.5.5.1). Catalysed by nitrilase: DN051_42735.
* L-Formylkynurenine => Formylanthranilate. L-Formylkynurenine + H2O <=> Formylanthranilate + L-Alanine (R03936, EC 3.7.1.3). Catalysed by kynureninase: kynU.
* L-Kynurenine => Anthranilate. L-Kynurenine + H2O <=> Anthranilate + L-Alanine (R00987, EC 3.7.1.3). Catalysed by kynureninase: kynU.
* 2-Oxoadipate => Glutaryl-CoA. 2-Oxoadipate + CoA + NAD+ <=> Glutaryl-CoA + CO2 + NADH + H+ (R01933, EC 1.2.1.-). Catalysed by dihydrolipoyl dehydrogenase: lpdA (DN051_09695), lpdA (DN051_27485).
* Glutaryl-CoA => Crotonoyl-CoA. Glutaryl-CoA + Electron-transferring flavoprotein <=> Crotonoyl-CoA + Reduced electron-transferring flavoprotein + CO2 (R02488, EC 1.3.8.6). Catalysed by glutaryl-CoA dehydrogenase: DN051_29875.
* Crotonoyl-CoA => (S)-3-Hydroxybutanoyl-CoA. (S)-3-Hydroxybutanoyl-CoA <=> Crotonoyl-CoA + H2O (R03026, EC 4.2.1.17). Catalysed by enoyl-CoA hydratase: DN051_12960; 3-hydroxyacyl-CoA dehydrogenase / enoyl-CoA hydratase / 3-hydroxybutyryl-CoA epimerase: DN051_08650.
* (S)-3-Hydroxybutanoyl-CoA => Acetoacetyl-CoA. (S)-3-Hydroxybutanoyl-CoA + NAD+ <=> Acetoacetyl-CoA + NADH + H+ (R01975, EC 1.1.1.35). Catalysed by 3-hydroxyacyl-CoA dehydrogenase / enoyl-CoA hydratase / 3-hydroxybutyryl-CoA epimerase: DN051_08650.
* Acetoacetyl-CoA => Acetyl-CoA. 2 Acetyl-CoA <=> CoA + Acetoacetyl-CoA (R00238, EC 2.3.1.9). Catalysed by acetyl-CoA C-acetyltransferase: DN051_08210, DN051_08655, DN051_13230, DN051_23215, DN051_34345.
* 5-Hydroxyindoleacetaldehyde => 5-Hydroxyindoleacetate. 5-Hydroxyindoleacetaldehyde + NAD+ + H2O <=> 5-Hydroxyindoleacetate + H+ + NADH (R04903, EC 1.2.1.3). Catalysed by aldehyde dehydrogenase (NAD+): DN051_15850, DN051_18250, DN051_26795, DN051_30085, DN051_36510.

This pathway is Tryptophan metabolism - Streptomyces cadmiisoli.
KEGG pathway scad00380
Class: Metabolism > Amino acid metabolism
